L-threonine biosynthesis in Cladophialophora bantiana CBS 173.52

Class: Amino-acid biosynthesis. Proteins placed by automatic annotation (unreviewed entries).

Sub-pathway: L-threonine from L-aspartate
Step 3 of 5: homoserine dehydrogenase (EC 1.1.1.3). Genes: Z519_01303 (A0A0D2ILP4)
  L-homoserine + NADP(+) = L-aspartate 4-semialdehyde + NADPH + H(+) [RHEA:15761]
Step 4 of 5: homoserine kinase (EC 2.7.1.39). Genes: Z519_02196 (A0A0D2I0U7)
  L-homoserine + ATP = O-phospho-L-homoserine + ADP + H(+) [RHEA:13985]

Not placed at a step:
Other members. Genes: Z519_01661 (A0A0D2GI93)
